# RNA polymerase - Sphingobacterium sp. DR205
KEGG pathway spdr03020
Organism: Sphingobacterium sp. DR205 (Prokaryotes > Bacteria > Bacteroidota > Sphingobacterium)
Derived from the reference map by orthology, which does not show that the pathway is active here.
Class: Genetic Information Processing > Transcription

[Genes]
* rpoB (G6053_04975): DNA-directed RNA polymerase subunit beta [K03043; EC 2.7.7.6]
* rpoC (G6053_04980): DNA-directed RNA polymerase subunit beta' [K03046; EC 2.7.7.6]
* G6053_02920: DNA-directed RNA polymerase subunit alpha [K03040; EC 2.7.7.6]
